Guanine degradation in Cryoendolithus antarcticus

Class: Purine metabolism. Proteins placed by automatic annotation (unreviewed entries).

Sub-pathway: xanthine from guanine
Step 1 of 1: guanine deaminase (EC 3.5.4.3). Genes: B0A48_06700 (A0A1V8T9K3), B0A48_03883 (A0A1V8TGT7)
  guanine + H2O + H(+) = xanthine + NH4(+) [RHEA:14665]
